A KEGG organism pathway
Organism: Paraburkholderia sprentiae (Prokaryotes > Bacteria > Betaproteobacteria > Paraburkholderia)
The steps and any description are KEGG's general ones. This genome's genes are matched to them by orthology.

## Genes
* mutS (BJG93_03235): DNA mismatch repair protein MutS [K03555]
* mutL (BJG93_10315): DNA mismatch repair endonuclease MutL [K03572]
* BJG93_01475: ATP-dependent helicase [K03657; EC 5.6.2.4]
* BJG93_02155: UvrD-helicase domain-containing protein [K03657; EC 5.6.2.4]
* xseA (BJG93_16345): exodeoxyribonuclease VII large subunit [K03601; EC 3.1.11.6]
* BJG93_20715: exodeoxyribonuclease VII small subunit [K03602; EC 3.1.11.6]
* recJ (BJG93_02990): single-stranded-DNA-specific exonuclease RecJ [K07462; EC 3.1.-.-]
* BJG93_33080: single-stranded DNA-binding protein [K03111]
* BJG93_10930: single-stranded DNA-binding protein [K03111]
* BJG93_27500: single-stranded DNA-binding protein [K03111]
* dnaE (BJG93_08315): DNA polymerase III subunit alpha [K02337; EC 2.7.7.7]
* dnaN (BJG93_12610): DNA polymerase III subunit beta [K02338; EC 2.7.7.7]
* BJG93_05855: DNA polymerase III subunit gamma/tau [K02343; EC 2.7.7.7]
* holA (BJG93_15440): DNA polymerase III subunit delta [K02340; EC 2.7.7.7]
* BJG93_05145: DNA polymerase III subunit delta' [K02341; EC 2.7.7.7]
* dnaQ (BJG93_01825): DNA polymerase III subunit epsilon [K02342; EC 2.7.7.7]
* BJG93_00875: DNA polymerase III subunit epsilon [K02342; EC 2.7.7.7]
* BJG93_09220: DNA polymerase III subunit chi [K02339; EC 2.7.7.7]
* ligA (BJG93_03555): NAD-dependent DNA ligase LigA [K01972; EC 6.5.1.2]

The pathway described above: Mismatch repair - Paraburkholderia sprentiae
KEGG pathway pspw03430
Class: Genetic Information Processing > Replication and repair
